MapMan bin: Cell cycle organisation > mitosis and meiosis > sister chromatid separation > cohesin loading > SCC2-SCC4 adherin complex > adherin (SCC2)
Species: Solanum tuberosum
Database: MapMan bin assignment (PLAZA 5.0)
Identifier: 13.3.4.2.1.1
Parent bin: Cell cycle organisation > mitosis and meiosis > sister chromatid separation > cohesin loading > SCC2-SCC4 adherin complex

Genes assigned to this bin (1):
- PGSC0003DMG400012376
